AMP biosynthesis via salvage pathway in Marinoscillum furvescens DSM 4134

Class: Purine metabolism. Proteins placed by automatic annotation (unreviewed entries).

Sub-pathway: AMP from ADP
Step 1 of 1: adenylate kinase (EC 2.7.4.3). Genes: adk (C7460_10767, A0A3D9L4Q9)
  AMP + ATP = 2 ADP [RHEA:12973]

Sub-pathway: AMP from adenine
Step 1 of 1: adenine phosphoribosyltransferase (EC 2.4.2.7). Genes: apt (C7460_12346, A0A3D9KXR1)
  AMP + diphosphate = 5-phospho-alpha-D-ribose 1-diphosphate + adenine [RHEA:16609]
